# Ribosome - Cupriavidus taiwanensis
KEGG pathway cti03010
Organism: Cupriavidus taiwanensis (Prokaryotes > Bacteria > Betaproteobacteria > Cupriavidus)
The steps and any description are KEGG's general ones. This genome's genes are matched to them by orthology.
Class: Genetic Information Processing > Translation

Genes:
* rpsA (RALTA_A0779): 30S ribosomal subunit protein S1 [K02945]
* rpsB (RALTA_A1691): 30S ribosomal subunit protein S2 [K02967]
* rpsC (RALTA_A2938): 30S ribosomal subunit protein S3 [K02982]
* rpsD (RALTA_A2919): 30S ribosomal subunit protein S4 [K02986]
* rpsE (RALTA_A2926): 30S ribosomal subunit protein S5 [K02988]
* rpsF (RALTA_A1823): 30S ribosomal subunit protein S6 [K02990]
* rpsG (RALTA_A2954): 30S ribosomal subunit protein S7, initiates assembly [K02992]
* rpsH (RALTA_A2929): 30S ribosomal subunit protein S8 [K02994]
* rpsI (RALTA_A0439): 30S ribosomal subunit protein S9 [K02996]
* rpsJ (RALTA_A2951): 30S ribosomal subunit protein S10 [K02946]
* rpsK (RALTA_A2920): 30S ribosomal subunit protein S11 [K02948]
* rpsL (RALTA_A2955): 30S ribosomal subunit protein S12 [K02950]
* rpsM (RALTA_A2921): 30S ribosomal subunit protein S13 [K02952]
* rpsN (RALTA_A2930): 30S ribosomal subunit protein S14 [K02954]
* rpsO (RALTA_A1028): 30S ribosomal subunit protein S15 [K02956]
* rpsP (RALTA_A0805): 30S ribosomal subunit protein S16 [K02959]
* rpsQ (RALTA_A2934): 30S ribosomal subunit protein S17 [K02961]
* rpsR (RALTA_A1821): 30S ribosomal protein S18 [K02963]
* rpsS (RALTA_A2940): 30S ribosomal subunit protein S19 [K02965]
* rpsT (RALTA_A2540): 30S ribosomal subunit protein S20 [K02968]
* rpsU2 (RALTA_A2100): 30S ribosomal subunit protein S21 [K02970]
* rpsU1 (RALTA_A2231): 30S ribosomal subunit protein S21 [K02970]
* rplA (RALTA_A2962): 50S ribosomal subunit protein L1, regulates synthesis of L1 and L11 [K02863]
* rplB (RALTA_A2941): 50S ribosomal subunit protein L2 [K02886]
* rplC (RALTA_A2944): 50S ribosomal subunit protein L3 [K02906]
* rplD (RALTA_A2943): 50S ribosomal subunit protein L4, regulates expression of S10 operon [K02926]
* rplE (RALTA_A2931): 50S ribosomal subunit protein L5 [K02931]
* rplF (RALTA_A2928): 50S ribosomal subunit protein L6 [K02933]
* rplL (RALTA_A2960): 50S ribosomal subunit protein L7/L12 [K02935]
* rplI (RALTA_A1820): 50S ribosomal protein L9 [K02939]
* rplJ (RALTA_A2961): 50S ribosomal subunit protein L10 [K02864]
* rplK (RALTA_A2963): 50S ribosomal subunit protein L11, N-terminal believed to regulate RelA [K02867]
* rplM (RALTA_A0438): 50S ribosomal subunit protein L13 [K02871]
* rplN (RALTA_A2933): 50S ribosomal subunit protein L14 [K02874]
* rplO (RALTA_A2924): 50S ribosomal subunit protein L15 [K02876]
* rplP (RALTA_A2936): 50S ribosomal subunit protein L16 [K02878]
* rplQ (RALTA_A2917): 50S ribosomal subunit protein L17 [K02879]
* rplR (RALTA_A2927): 50S ribosomal subunit protein L18 [K02881]
* rplS (RALTA_A0808): 50S ribosomal subunit protein L19 [K02884]
* rplT (RALTA_A1264): 50S ribosomal subunit protein L20, also posttranslational autoregulator [K02887]
* rplU (RALTA_A2705): 50S ribosomal subunit protein L21 [K02888]
* rplV (RALTA_A2939): 50S ribosomal subunit protein L22 [K02890]
* rplW (RALTA_A2942): 50S ribosomal subunit protein L23 [K02892]
* rplX (RALTA_A2932): 50S ribosomal subunit protein L24 [K02895]
* rplY (RALTA_A0316): 5S rRNA binding 50S RIBOSOMAL SUBUNIT PROTEIN L25 [K02897]
* rpmA (RALTA_A2704): 50S ribosomal subunit protein L27 [K02899]
* rpmB (RALTA_A2509): 50S ribosomal subunit protein L28 [K02902]
* rpmC (RALTA_A2935): 50S ribosomal subunit protein L29 [K02904]
* rpmD (RALTA_A2925): 50S ribosomal subunit protein L30 [K02907]
* rpmE (RALTA_A1943): 50S ribosomal protein L31, type B subfamily [K02909]
* rpmF (RALTA_A2074): 50S ribosomal subunit protein L32 [K02911]
* rpmG (RALTA_A2510): 50S ribosomal subunit protein L33 [K02913]
* rpmH (RALTA_A3220): 50S ribosomal subunit protein L34 [K02914]
* rpmI (RALTA_A1263): 50S ribosomal subunit protein A [K02916]
* RALTA_A_16S_3: ribosomal RNA 16S [K01977]
* RALTA_A_16S_1: ribosomal RNA 16S [K01977]
* RALTA_A_16S_2: ribosomal RNA 16S [K01977]
* RALTA_B_16S_1: ribosomal RNA 16S [K01977]
* RALTA_B_16S_2: ribosomal RNA 16S [K01977]
* RALTA_B_23S_2: ribosomal RNA 23S [K01980]
* RALTA_B_23S_1: ribosomal RNA 23S [K01980]
* RALTA_A_23S_1: ribosomal RNA 23S [K01980]
* RALTA_A_23S_2: ribosomal RNA 23S [K01980]
* RALTA_A_23S_3: ribosomal RNA 23S [K01980]
* RALTA_B_5S_1: ribosomal RNA 5S [K01985]
* RALTA_B_5S_2: ribosomal RNA 5S [K01985]
* RALTA_A_5S_1: ribosomal RNA 5S [K01985]
* RALTA_A_5S_2: ribosomal RNA 5S [K01985]
* RALTA_A_5S_3: ribosomal RNA 5S [K01985]
